Organism: Oceanisphaera avium. Proteins placed by automatic annotation (unreviewed entries).

Sub-pathway: L-ectoine from L-aspartate 4-semialdehyde
Step 1 of 3: diaminobutyrate--2-oxoglutarate transaminase (EC 2.6.1.76). Genes: CBP12_02790 (A0A1Y0D159)
  L-2,4-diaminobutanoate + 2-oxoglutarate = L-aspartate 4-semialdehyde + L-glutamate [RHEA:11160]
Step 2 of 3: diaminobutyrate acetyltransferase (EC 2.3.1.178). Genes: ectA (CBP12_02785, A0A1Y0CW07)
  L-2,4-diaminobutanoate + acetyl-CoA = (2S)-4-acetamido-2-aminobutanoate + CoA + H(+) [RHEA:16901]
Step 3 of 3: ectoine synthase (EC 4.2.1.108). Genes: ectC (CBP12_02795, A0A1Y0CWG2)
  (2S)-4-acetamido-2-aminobutanoate = L-ectoine + H2O [RHEA:17281]

Pathway: ectoine biosynthesis (amine and polyamine biosynthesis) in Oceanisphaera avium.
